Organism: Brassica oleracea var. capitata
Source: Boleracea_capitataCyc enzyme list, placed on PMN pathways by enzyme name (computationally predicted pathway/genome database)

Reactions in order:
1. ammonium + L-glutamate + ATP => H+ + L-glutamine + ADP + phosphate (EC 6.3.1.2)
   enzyme: glutamine synthetase, encoded by Bol025095, Bol038638, Bol040211, Bol040288, Bol022912, Bol019868, Bol021292, Bol043173, Bol044869, Bol014032, Bol030889
2. 2-oxoglutarate + L-glutamine + 2 reduced ferredoxin [iron-sulfur] cluster + 2 H+ => 2 L-glutamate + 2 oxidized ferredoxin [iron-sulfur] cluster (EC 1.4.7.1)
   enzyme: glutamate dehydrogenase (ferredoxin), encoded by Bol005151, Bol020565, Bol010004

Genes (14): Bol025095, Bol038638, Bol040211, Bol040288, Bol022912, Bol019868, Bol021292, Bol043173, Bol044869, Bol014032, Bol030889, Bol005151, Bol020565, Bol010004

Pathway name: ammonia assimilation cycle II

Identifier: PWY-6964
Synonyms: GS/GOGAT pathway
Pathway class: Ammonia Assimilation
Part of: superpathway of ammonia assimilation (plants)
Evidence in the reference record: computational

Summary (from the reference record of this pathway):
The primary nitrogen assimilation routes in photosynthetic eukaryotes and prokaryotes are nitrogen fixation, nitrate assimilation, and ammonia assimilation. Ammonia is liberated by photorespiration, protein and amino acid metabolism, and the breakdown of nitrogen transport compounds. The rate of ammonia generation during photorespiration is about 10 times the rate of nitrate assimilation. The ammonia released from photorespiration is immediately re-assimilated via the ammonia assimilation cycle. The net result of this cycle is the conversion of one molecule of ammonia to one molecule of glutamate at the expense of one ATP molecule. The pathway includes two steps catalyzed by glutamine synthetase (GS) and glutamate synthase (also known as glutamine oxoglutarate aminotansferase or GOGAT), and thus is often referred to as the GS/GOGAT pathway. Two types of GOGAT are known in photosynthetic organisms - NADH-dependent, and ferredoxin-dependent. NADH-GOGAT is found in the nucleus of vascular plants, fungi, and diatoms (see ammonia assimilation cycle I). The ferredoxin-dependent enzyme is only found in Cyanobacteria and photosynthetic eukaryotes (this pathway). An NADPH-dependent version of GOGAT is found in non-photosynthetic bacteria and archaea (see ammonia assimilation cycle III).
